Protein biosynthesis > organelle machinery > plastidial ribosome > small ribosomal subunit proteome > component psRPS7
Selaginella moellendorffii, MapMan bin assignment (PLAZA 5.0)

Identifier: 17.7.2.2.7
Parent bin: Protein biosynthesis > organelle machinery > plastidial ribosome > small ribosomal subunit proteome

Genes assigned to this bin (1):
- SMO086G0026
